One subsystem of EMBL GEMs Psychroflexus torquis ATCC 700755, a genome-scale metabolic model of Psychroflexus torquis ATCC 700755: 16 reactions and 8 genes.
The model file names no subsystems; reactions are grouped by the subsystem or pathway that their identifiers have in BiGG, VMH, KEGG or MetaCyc, so a group may be only a fragment of its pathway.

- L-Lysine + O2 -> CO2 + H+ + H2O + 5-Aminopentanamide in the cytosol. Lysine oxygenase (EC 1.13.12.2), no gene assigned.
- H2O + 5-Aminopentanamide -> 5-Aminopentanoate + Ammonia in the cytosol. APENTAMAH (EC 3.5.1.30), encoded by WP_015024266.1.
- 2-Oxoglutarate + 5-Aminopentanoate <-> L-Glutamate + 5-Oxopentanoate in the cytosol. 5-aminopentanoate:2-oxoglutarate aminotransferase (EC 2.6.1.48), no gene assigned.
- L-Glutamate + 2 Oxoadipate <-> 2-Oxoglutarate + L 2 Aminoadipate in the cytosol. 2 aminoadipate transaminase (EC 2.6.1.39), no gene assigned.
- H2O + NAD+ + 5-Oxopentanoate -> 2 H+ + NADH + Glutarate in the cytosol. Glutarate-semialdehyde:NAD+ oxidoreductase (EC 1.2.1.20), encoded by WP_003438688.1 or WP_015025591.1.
- ATP + CoA + Glutarate -> ADP + Phosphate + Glutaryl-CoA in the cytosol. Glutaryl-CoA synthetase (EC 6.2.1.6), encoded by WP_015025978.1.
- FAD + H+ + Glutaryl-CoA -> Crotonoyl-CoA + CO2 + FADH2 in the cytosol. Glutaryl-CoA dehydrogenase (citosol) (EC 1.3.99.7), encoded by WP_015024675.1.
- L-Lysine <-> D-Lysine in the cytosol. Lysine racemase (EC 5.1.1.9), no gene assigned.
- Pyruvate + D-Lysine <-> D-Alanine + 6-Amino-2-oxohexanoate in the cytosol. D Lysinepyruvate aminotransferase, no gene assigned.
- 6-Amino-2-oxohexanoate <-> H2O + Delta1-Piperideine-2-carboxylate in the cytosol. PPD2CSPp spontaneous cyclization reaction, no gene assigned.
- H+ + NADPH + Delta1-Piperideine-2-carboxylate -> NADP+ + L-Pipecolate in the cytosol. L PipecolateNADP 2 oxidoreductase (EC 1.5.1.21), no gene assigned.
- O2 + L-Pipecolate -> H+ + Hydrogen peroxide + 2,3,4,5-Tetrahydropyridine-2-carboxylate in the cytosol. L Pipecolateoxygen 1 6 oxidoreductase (EC 1.5.3.7), no gene assigned.
- H+ + H2O + 2,3,4,5-Tetrahydropyridine-2-carboxylate <-> L 2 Aminoadipate 6 semialdehyde in the cytosol. AAPSAS (EC 1.2.1.31, 1.4.1.18), no gene assigned.
- H2O + NAD+ + L 2 Aminoadipate 6 semialdehyde -> 2 H+ + NADH + L 2 Aminoadipate in the cytosol. L-aminoadipate-semialdehyde dehydrogenase (NADH) (EC 1.2.1.31), encoded by WP_015024369.1.
- H+ + 2 Oxoadipate + Lipoamide -> CO2 + S-Glutaryldihydrolipoamide in the cytosol. 2 Oxoadipatelipoamde 2 oxidoreductase decarboxylating and acceptor succinylating (EC 1.2.4.2), encoded by WP_015024779.1.
- CoA + S-Glutaryldihydrolipoamide -> Dihydrolipoamide + Glutaryl-CoA in the cytosol. Glutaryl CoAdihydrolipoamide S succinyltransferase (EC 2.3.1.61), encoded by WP_015024778.1.

Genes: WP_015024369.1, WP_015024266.1, WP_015025978.1, WP_015024778.1, WP_015024675.1, WP_015024779.1, WP_003438688.1, WP_015025591.1

Subsystem: Lysine metabolism